MapMan bin: Cell wall organisation > pectin > rhamnogalacturonan I
Species: Citrus clementina
Database: MapMan bin assignment (PLAZA 5.0)
Identifier: 21.3.2
Parent bin: Cell wall organisation > pectin
Child terms with annotated genes: Cell wall organisation > pectin > rhamnogalacturonan I > biosynthesis (5); Cell wall organisation > pectin > rhamnogalacturonan I > modification and degradation (37)

Cell wall organisation > pectin > rhamnogalacturonan I > biosynthesis (5):
LOC18038296, LOC18044608, LOC18048379, LOC18051325, LOC18052016

Cell wall organisation > pectin > rhamnogalacturonan I > modification and degradation (37):
- Ciclev10003478m.g
- LOC18033134 (beta-galactosidase 9)
- LOC18033475 (protein trichome birefringence-like 11)
- LOC18033565 (beta-D-xylosidase 1)
- LOC18034941 (beta-galactosidase 3)
- LOC18035117 (beta-galactosidase 8)
- LOC18035288 (beta-galactosidase 13)
- LOC18035312 (probable beta-D-xylosidase 5)
- LOC18036428 (beta-galactosidase 3)
- LOC18036862 (beta-galactosidase 17)
- LOC18037093 (beta-galactosidase 1)
- LOC18037681 (beta-galactosidase 13)
- LOC18037835 (probable beta-D-xylosidase 6)
- LOC18038166 (protein trichome birefringence-like 8)
- LOC18038569 (alpha-L-arabinofuranosidase 1)
- LOC18040493 (beta-galactosidase 6)
- LOC18040789 (beta-galactosidase 5)
- LOC18041171 (aldehyde oxidase GLOX)
- LOC18041502 (probable beta-D-xylosidase 7)
- LOC18041898 (beta-galactosidase 16)
- LOC18041987 (beta-galactosidase)
- LOC18041989 (beta-D-xylosidase 4)
- LOC18047512 (protein trichome birefringence-like 10)
- LOC18049160 (beta-galactosidase 16)
- LOC18050078 (probable beta-D-xylosidase 2)
- LOC18050858 (beta-xylosidase/alpha-L-arabinofuranosidase 1)
- LOC18050859 (probable beta-D-xylosidase 2)
- LOC18052664 (beta-galactosidase 8)
- LOC18053271 (probable beta-D-xylosidase 5)
- LOC18053272 (probable beta-D-xylosidase 2)
- LOC18053273 (probable beta-D-xylosidase 5)
- LOC18053530 (uncharacterized LOC18053530)
- LOC18053712 (uncharacterized LOC18053712)
- LOC18054420 (beta-galactosidase)
- LOC18055373 (beta-galactosidase 15)
- LOC18055374 (beta-galactosidase 7)
- LOC18055375 (beta-galactosidase 7)
